Organism: Chenopodium quinoa
Source: MapMan bin assignment (PLAZA 5.0)

Subgroup 1 (4):
- AUR62008420
- AUR62019415
- AUR62021674
- LOC110726382 (protein RKD4-like)

Subgroup 2 (13):
LOC110740093, LOC110719799, LOC110699011, AUR62035406, AUR62041889, LOC110722728, AUR62044470, LOC110738290, LOC110687875, LOC110732260, AUR62041894, LOC110732261, AUR62035405

MapMan bin: RNA biosynthesis > transcriptional regulation > NIN-like  transcription factor superfamily
Identifier: 15.5.6
Parent bin: RNA biosynthesis > transcriptional regulation
Child terms with annotated genes: RNA biosynthesis > transcriptional regulation > NIN-like  transcription factor superfamily > transcription factor (RKD) (4); RNA biosynthesis > transcriptional regulation > NIN-like  transcription factor superfamily > transcription factor (NLP) (13)
